A KEGG organism pathway
Organism: Neurospora crassa (Eukaryotes > Fungi > Ascomycetes > Sordariomycetes)
Projected from a reference pathway through KEGG orthologs, so not all of it need apply to this organism.

Genes
- myo2 (NCU00551): myo2-like [K10352]
- NCU03911: F-actin-capping protein subunit alpha [K10364]
- NCU07471: F-actin-capping protein subunit beta [K10365]
- NCU01870: Eno3 protein [K01689; EC 4.2.1.11]
- emp-7 (NCU10042): embden-meyerhof pathway-7 [K01689; EC 4.2.1.11]
- NCU02979: AMP deaminase [K01490; EC 3.5.4.6]

The pathway described above: Cytoskeleton in muscle cells - Neurospora crassa
KEGG pathway ncr04820
Class: Cellular Processes > Cell motility
